Wolbachia pipientis isolate wCIFem

Carbohydrate-active enzymes of this genome, by CAZy family (locus or protein name [GenBank protein]).
Taxonomy ID: 955
Lineage: cellular organisms; Bacteria; Pseudomonadati; Pseudomonadota; Alphaproteobacteria; Rickettsiales; Anaplasmataceae; Wolbachieae; Wolbachia
Glycoside Hydrolases (GH) in 4 proteins; GlycosylTransferases (GT) in 3 proteins; Carbohydrate Esterases (CE) in 1 proteins

GH5
  wCIFem_07900 [BET34340.1]
GH25
  wCIFem_11380 [BET34688.1]
  wCIFem_02840 [BET33834.1]
GHnc
  wCIFem_02180 [BET33768.1]
GT2
  wCIFem_05410 [BET34091.1]
GT28
  wCIFem_08480 (MurG) [BET34398.1]
GT119
  wCIFem_07360 (RodA) [BET34286.1]
CE4
  wCIFem_04980 [BET34048.1]